Gut microbiome atlas model msp_0542: Phenylpropanoid biosynthesis
Organism: [Clostridiaceae] bacterium CIM:MAG 755 / [Clostridium] sp. CAG:230 (metagenomic species pangenome msp_0542)
4 reactions.
The model file names no subsystems; reactions are grouped by the subsystem or pathway that their identifiers have in BiGG, VMH, KEGG or MetaCyc, so a group may be only a fragment of its pathway.

1. phenylacrylic acid decarboxylase (rxn02118), EC 4.1.1.-
   H+ + 4-Coumarate -> CO2 + 4-Vinylphenol  (cytosol)

2. rxn02415, EC 4.1.1.-
   H+ + Caffeate -> CO2 + 3,4-Dihydroxystyrene  (cytosol)

3. beta-D-Glucosyl-2-coumarinate glucohydrolase (rxn03402), EC 3.2.1.21
   H2O + beta-D-Glucosyl-2-coumarinate -> D-Glucose + 2-Coumarinate  (cytosol)

4. S-adenosyl-L-methionine:caffeoyl-CoA 3-O-methyltransferase (rxn04432), EC 2.1.1.104
   S-Adenosyl-L-methionine + 5-Hydroxyferuloyl-CoA <-> S-Adenosyl-homocysteine + H+ + Sinapoyl-CoA  (cytosol)